Vesicle trafficking > endocytic trafficking > Retromer-mediated protein recycling > BLOC-1 regulatory complex > component BLOS2
Selaginella moellendorffii, MapMan bin assignment (PLAZA 5.0)

Identifier: 22.4.2.4.2
Parent bin: Vesicle trafficking > endocytic trafficking > Retromer-mediated protein recycling > BLOC-1 regulatory complex

Genes assigned to this bin (1):
- SMO358G0122
